EMBL GEMs Legionella adelaidensis 1762 AUS E: NAD Metabolism
Organism: Legionella adelaidensis 1762 AUS E
5 reactions and 2 genes.
The model file names no subsystems; reactions are grouped by the subsystem or pathway that their identifiers have in BiGG, VMH, KEGG or MetaCyc, so a group may be only a fragment of its pathway.

1. Nicotinate-mononucleotide adenylyltransferase, EC 6.3.5.1
   ATP + Deamino-NAD+ + L-Glutamine + H2O -> AMP + L-Glutamate + H+ + NAD+ + Diphosphate  (cytosol)
   Genes: WP_058461655.1

2. Nicotinamide ribonucleotide phosphohydrolase, EC 3.1.3.5
   H2O + NMN -> Phosphate + N Ribosylnicotinamide C11H15N2O5  (cytosol)
   Genes: WP_058462127.1

3. Purine nucleoside phosphorylase, EC 2.4.2.1
   Phosphate + N Ribosylnicotinamide C11H15N2O5 <-> H+ + Nicotinamide + Alpha-D-Ribose 1-phosphate  (cytosol)

4. Nucleotide phosphatase, EC 2.4.2.1
   H+ + Nicotinate + Alpha-D-Ribose 1-phosphate -> Phosphate + Nicotinate D-ribonucleoside  (cytosol)

5. Nicotinate D-ribonucleotide synthase (ATP), EC 2.7.1.173
   ATP + Nicotinate D-ribonucleoside -> ADP + H+ + Nicotinate D-ribonucleotide  (cytosol)
   Genes: WP_058462127.1

Genes: WP_058461655.1, WP_058462127.1